Streptomycin biosynthesis - Legionella geestiana
KEGG pathway lgt00521
Organism: Legionella geestiana (Prokaryotes > Bacteria > other Gammaproteobacteria > Legionella)
Genes are placed on KEGG's reference pathway by orthology. The organism may not use every step.
Class: Metabolism > Biosynthesis of other secondary metabolites

[Reactions]
* D-Glucose 1-phosphate <=> D-Glucose 6-phosphate (R08639, EC 5.4.2.2). Catalysed by phosphomannomutase / phosphoglucomutase: E4T54_09645.
* 1D-myo-Inositol 3-phosphate => myo-Inositol. 1D-myo-Inositol 3-phosphate + H2O <=> myo-Inositol + Orthophosphate (R01187, EC 3.1.3.25). Catalysed by myo-inositol-1(or 4)-monophosphatase: E4T54_10535.
* myo-Inositol => 2,4,6/3,5-Pentahydroxycyclohexanone. myo-Inositol + NAD+ <=> 2,4,6/3,5-Pentahydroxycyclohexanone + NADH + H+ (R01183, EC 1.1.1.18). Catalysed by myo-inositol 2-dehydrogenase / D-chiro-inositol 1-dehydrogenase: iolG (E4T54_11440).
